Pathway: Biosynthesis of various siderophores - Serratia grimesii
KEGG pathway sgri00975
Organism: Serratia grimesii (Prokaryotes > Bacteria > Enterobacteria > Serratia)
The steps and any description are KEGG's general ones. This genome's genes are matched to them by orthology.
Only part of this genome's gene assignments is listed here.
Class: Metabolism > Biosynthesis of other secondary metabolites

Aerobactin biosynthesis, lysine => aerobactin (module M00918, partly present)
1. L-Lysine => N6-Hydroxy-L-lysine. L-Lysine + Oxygen + NADPH + H+ <=> N6-Hydroxy-L-lysine + NADP+ + H2O (R00448, EC 1.14.13.59). Catalysed by lysine N6-hydroxylase: iucD_1 (SGBXF1_00041), iucD_2 (SGBXF1_00843), iucD_3 (SGBXF1_02537).
2. N6-Hydroxy-L-lysine => N6-Acetyl-N6-hydroxy-L-lysine. Acetyl-CoA + N6-Hydroxy-L-lysine <=> CoA + N6-Acetyl-N6-hydroxy-L-lysine (R03168, EC 2.3.1.102). Catalysed by acetyl CoA:N6-hydroxylysine acetyl transferase: iucB (SGBXF1_00845).
3. N6-Acetyl-N6-hydroxy-L-lysine + Citrate => N2-Citryl-N6-acetyl-N6-hydroxy-L-lysine. Citrate + N6-Acetyl-N6-hydroxy-L-lysine + ATP <=> N2-Citryl-N6-acetyl-N6-hydroxy-L-lysine + AMP + Diphosphate (R10090, EC 6.3.2.38). Catalysed by N2-citryl-N6-acetyl-N6-hydroxylysine synthase: iucA (SGBXF1_00846).
4. N2-Citryl-N6-acetyl-N6-hydroxy-L-lysine => Aerobactin. Reaction R10091.

Further reactions
- Links L-Aspartate 4-semialdehyde and L-2,4-Diaminobutanoate. L-Glutamate + L-Aspartate 4-semialdehyde <=> 2-Oxoglutarate + L-2,4-Diaminobutanoate (R06977, EC 2.6.1.76). Catalysed by diaminobutyrate-2-oxoglutarate transaminase: dat (SGBXF1_02444).
- Links L-2,4-Diaminobutanoate and 1,3-Diaminopropane. L-2,4-Diaminobutanoate <=> 1,3-Diaminopropane + CO2 (R07650, EC 4.1.1.86). Catalysed by L-2,4-diaminobutyrate decarboxylase: ddc_1 (SGBXF1_02443).
